One subsystem of AGORA2 Collinsella aerofaciens ERR2230147, a genome-scale metabolic model of Collinsella aerofaciens ERR2230147, version 2.01: 16 reactions and 17 genes.

1. aldehyde dehydrogenase (aminoacetaldehyde, nad[c]), EC 1.2.1.3
   Aminoacetaldehyde + H2O + NAD+ ⇌ Glycine + 2 H+ + NADH  (cytosol)
   Genes: ERR2230147.contigs.RAST.CDS.832 or ERR2230147.contigs.RAST.CDS.849

2. acetaldehyde dehydrogenase (acetylating), EC 1.2.1.10
   Acetaldehyde + CoA + NAD+ ⇌ Acetyl-CoA + H+ + NADH  (cytosol)
   Genes: ERR2230147.contigs.RAST.CDS.1735

3. Acetyl-CoA:carbon-dioxide ligase (ADP-forming), EC 6.4.1.2
   Acetyl-CoA + Carboxybiotin-carboxyl-carrier protein → Holocarboxylase (biotin covalent bound to Lys residue of apoC) + Malonyl-CoA  (cytosol)
   Genes: unknown gene and ERR2230147.contigs.RAST.CDS.1381

4. Pyruvate-flavodoxin oxidoreductase (EC 1.2.7.-), EC 1.2.7.1
   Acetyl-CoA + CO2 + Reduced ferredoxin ⇌ CoA + Oxidized ferredoxin + H+ + Pyruvate  (cytosol)
   Genes: ERR2230147.contigs.RAST.CDS.1883

5. D-Lactate Dehydrogenase, EC 1.1.1.28
   D-lactate + NAD+ ⇌ H+ + NADH + Pyruvate  (cytosol)

6. pyruvate formate lyase, EC 2.3.1.54
   CoA + Pyruvate → Acetyl-CoA + Formate  (cytosol)
   Genes: (ERR2230147.contigs.RAST.CDS.1160 or ERR2230147.contigs.RAST.CDS.1159) or ERR2230147.contigs.RAST.CDS.1153

7. phosphotransacetylase, EC 2.3.1.8
   Acetyl-CoA + phosphate ⇌ Acetyl phosphate + CoA  (cytosol)
   Genes: ERR2230147.contigs.RAST.CDS.340

8. acetate kinase, EC 2.7.2.1
   Acetate + ATP ⇌ Acetyl phosphate + ADP  (cytosol)
   Genes: ERR2230147.contigs.RAST.CDS.342 or ERR2230147.contigs.RAST.CDS.341

9. acylphosphatase (2), EC 3.6.1.7
   Acetyl phosphate + H2O → Acetate + H+ + phosphate  (cytosol)
   Genes: ERR2230147.contigs.RAST.CDS.1259

10. Formate-hydrogen lyase, EC 1.2.1.2, 1.12.1.2
   Formate + H+ → CO2 + Hydrogen  (cytosol)

11. alcohol dehydrogenase (glycerol), EC 1.1.1.1
   D-Glyceraldehyde + H+ + NADH ⇌ Glycerol + NAD+  (cytosol)
   Genes: ERR2230147.contigs.RAST.CDS.850 or ERR2230147.contigs.RAST.CDS.1735

12. Hydroxyacylglutathione Hydrolase, EC 3.1.2.6
   H2O + (R)-S-lactoylglutathionate(1-) → Reduced glutathione + H+ + D-lactate  (cytosol)
   Genes: ERR2230147.contigs.RAST.CDS.803

13. L-Lactate dehydrogenase, irreversible
   2 Ferricytochrome c + L-lactate → 2 Ferrocytochrome C + 2 H+ + Pyruvate  (cytosol)
   Genes: ERR2230147.contigs.RAST.CDS.372 or ERR2230147.contigs.RAST.CDS.227

14. L-Lactate dehydrogenase (ubiquinone), EC 1.1.2.3
   L-lactate + Ubiquinone-8 → Pyruvate + Ubiquinol-8  (cytosol)
   Genes: ERR2230147.contigs.RAST.CDS.372 or ERR2230147.contigs.RAST.CDS.227

15. L-Lactate dehydrogenase (menaquinone), EC 1.1.2.3
   L-lactate + Menaquinone 8 → Menaquinol 8 + Pyruvate  (cytosol)
   Genes: ERR2230147.contigs.RAST.CDS.227 or ERR2230147.contigs.RAST.CDS.372

16. phosphoenolpyruvate carboxylase, reversible, EC 4.1.1.31
   H+ + Oxaloacetate + phosphate ⇌ CO2 + H2O + Phosphoenolpyruvate  (cytosol)
   Genes: ERR2230147.contigs.RAST.CDS.665

Subsystem: Pyruvate metabolism